One subsystem of EMBL GEMs Flexibacter flexilis DSM 6793, a genome-scale metabolic model of Flexibacter flexilis DSM 6793: 14 reactions and 11 genes.
The model file names no subsystems; reactions are grouped by the subsystem or pathway that their identifiers have in BiGG, VMH, KEGG or MetaCyc, so a group may be only a fragment of its pathway.

1. Hydrogenase (ubiquinone-8: 2 protons)
   2 H+ [cytosol] + H2 [cytosol] + Ubiquinone-8 [cytosol] => Ubiquinol-8 [cytosol] + 2 H+ [extracellular space]
   Genes: WP_091511053.1 and WP_091511057.1 and WP_091511060.1

2. Hydrogenase (ubiquinone-8: 2 protons) (periplasm)
   2 H+ [cytosol] + H2 [cytosol] + Ubiquinone-8 [cytosol] => Ubiquinol-8 [cytosol] + 2 H+ [periplasm]
   Genes: WP_091511053.1 and WP_091511057.1 and WP_091511060.1

3. Hydrogenase (menaquinone8: 2 protons) (periplasm)
   2 H+ [cytosol] + H2 [cytosol] + Menaquinone 8 [cytosol] => Menaquinol 8 [cytosol] + 2 H+ [periplasm]
   Genes: WP_091511053.1 and WP_091511057.1 and WP_091511060.1

4. NADH dehydrogenase (menaquinone-8 & 0 protons)
   H+ + Menaquinone 8 + Nicotinamide adenine dinucleotide - reduced => Menaquinol 8 + Nicotinamide adenine dinucleotide  (cytosol)
   Genes: WP_091513782.1

5. NADH dehydrogenase (ubiquinone-8 )
   H+ + Nicotinamide adenine dinucleotide - reduced + Ubiquinone-8 => Nicotinamide adenine dinucleotide + Ubiquinol-8  (cytosol)
   Genes: WP_091513782.1

6. NADPH Quinone Reductase (Ubiquinone-8)
   H+ + Nicotinamide adenine dinucleotide phosphate - reduced + Ubiquinone-8 => Nicotinamide adenine dinucleotide phosphate + Ubiquinol-8  (cytosol)
   Genes: WP_091506183.1

7. NADPH Quinone Reductase (Menaquinone-8)
   H+ + Menaquinone 8 + Nicotinamide adenine dinucleotide phosphate - reduced => Menaquinol 8 + Nicotinamide adenine dinucleotide phosphate  (cytosol)
   Genes: WP_091506183.1

8. QRr
   H+ + Nicotinamide adenine dinucleotide phosphate - reduced + Ubiquinone => Nicotinamide adenine dinucleotide phosphate + Ubiquinol  (cytosol)
   Genes: WP_091515164.1

9. Thioredoxin reductase (NADPH), EC 1.8.1.9
   H+ + Nicotinamide adenine dinucleotide phosphate - reduced + Oxidized thioredoxin => Nicotinamide adenine dinucleotide phosphate + Reduced thioredoxin  (cytosol)
   Genes: WP_091505763.1 or WP_091506248.1 or WP_091506346.1 or (WP_091505763.1 and WP_091506248.1) or (WP_091505763.1 and WP_091512334.1) or (WP_091505763.1 and WP_091514334.1)

10. Dimethyl sulfoxide reductase (Demethylmenaquinol 8)
   2-Demethylmenaquinol 8 [cytosol] + Dimethyl sulfoxide [extracellular space] => 2-Demethylmenaquinone 8 [cytosol] + Dimethyl sulfide [extracellular space] + H2O [extracellular space]

11. Hydrogenase (Demethylmenaquinone-8: 2 protons), EC 1.18.99.1
   2-Demethylmenaquinone 8 [cytosol] + 2 H+ [cytosol] + H2 [cytosol] => 2-Demethylmenaquinol 8 [cytosol] + 2 H+ [extracellular space]
   Genes: WP_091511053.1 and WP_091511057.1 and WP_091511060.1

12. Hydrogenase (Demethylmenaquinone-8: 2 protons) (periplasm), EC 1.18.99.1
   2-Demethylmenaquinone 8 [cytosol] + 2 H+ [cytosol] + H2 [cytosol] => 2-Demethylmenaquinol 8 [cytosol] + 2 H+ [periplasm]
   Genes: WP_091511053.1 and WP_091511057.1 and WP_091511060.1

13. NADH dehydrogenase (demethylmenaquinone-8 & 0 protons)
   2-Demethylmenaquinone 8 + H+ + Nicotinamide adenine dinucleotide - reduced => 2-Demethylmenaquinol 8 + Nicotinamide adenine dinucleotide  (cytosol)
   Genes: WP_091513782.1

14. NADPH Quinone Reductase (2-Demethylmenaquinone-8)
   2-Demethylmenaquinone 8 + H+ + Nicotinamide adenine dinucleotide phosphate - reduced => 2-Demethylmenaquinol 8 + Nicotinamide adenine dinucleotide phosphate  (cytosol)
   Genes: WP_091506183.1

Genes: WP_091511053.1, WP_091511057.1, WP_091511060.1, WP_091513782.1, WP_091506183.1, WP_091515164.1, WP_091505763.1, WP_091506248.1, WP_091506346.1, WP_091512334.1, WP_091514334.1

Subsystem: Oxidative Phosphorylation